Organism: Prasinoderma coloniale
Source: MapMan bin assignment (PLAZA 5.0)

Genes assigned to this bin (1):
- PRCOL_00006445

MapMan bin: Coenzyme metabolism > chlorophyll metabolism > chlorophyll biosynthesis > divinyl chlorophyllide-a 8-vinyl-reductase (DVR)
Identifier: 7.13.1.7
Parent bin: Coenzyme metabolism > chlorophyll metabolism > chlorophyll biosynthesis
